Organism: Salvia bowleyana
Source: MapMan bin assignment (PLAZA 5.0)

Large subunit (1):
SalBow6G4004

Small subunit (2):
SalBow5G4447, SalBow5G2472

MapMan bin: Nucleotide metabolism > pyrimidines > de novo biosynthesis > carbamoyl phosphate synthetase heterodimer
Identifier: 6.2.1.1
Parent bin: Nucleotide metabolism > pyrimidines > de novo biosynthesis
Child terms with annotated genes: Nucleotide metabolism > pyrimidines > de novo biosynthesis > carbamoyl phosphate synthetase heterodimer > large subunit (1); Nucleotide metabolism > pyrimidines > de novo biosynthesis > carbamoyl phosphate synthetase heterodimer > small subunit (2)
